# Phytohormone action > jasmonic acid > biosynthesis > allene oxidase cyclase (AOC)

Organism: Chenopodium quinoa
Source: MapMan bin assignment (PLAZA 5.0)

Genes assigned to this bin (6):
AUR62002918, AUR62012155, AUR62012156, LOC110691262, LOC110724846, LOC110728173

Identifier: 11.7.1.4
Parent bin: Phytohormone action > jasmonic acid > biosynthesis
